Archaeosine-tRNA biosynthesis in Halorubrum aquaticum

Class: tRNA modification. Proteins placed by automatic annotation (unreviewed entries).

Member: tRNA-guanine(15) transglycosylase (EC 2.4.2.48). Genes: tgtA (SAMN04488066_11341, A0A1I3BKE0)
  guanosine(15) in tRNA + 7-cyano-7-carbaguanine = 7-cyano-7-carbaguanosine(15) in tRNA + guanine [RHEA:43164]
Other members. Genes: SAMN04488066_102118 (A0A1I2ZIN9)
